A KEGG organism pathway
Organism: Acidithiobacillus ferriphilus (Prokaryotes > Bacteria > other Pseudomonadota > Acidithiobacillus)
Genes are placed on KEGG's reference pathway by orthology. The organism may not use every step.

Genes
  mfd (K1Y48_08470): transcription-repair coupling factor [K03723; EC 5.6.2.4]
  uvrA (K1Y48_03145): excinuclease ABC subunit UvrA [K03701]
  uvrB (K1Y48_00130): excinuclease ABC subunit UvrB [K03702]
  uvrC (K1Y48_00090): excinuclease ABC subunit UvrC [K03703]
  K1Y48_06595: UvrD-helicase domain-containing protein [K03657; EC 5.6.2.4]
  polA (K1Y48_06620): DNA polymerase I [K02335; EC 2.7.7.7]
  ligA (K1Y48_11755): NAD-dependent DNA ligase LigA [K01972; EC 6.5.1.2]

Name of this pathway: Nucleotide excision repair - Acidithiobacillus ferriphilus
KEGG pathway afp03420
Class: Genetic Information Processing > Replication and repair

Nucleotide excision repair (NER) is a mechanism to recognize and repair bulky DNA damage caused by compounds, environmental carcinogens, and exposure to UV-light. In humans hereditary defects in the NER pathway are linked to at least three diseases: xeroderma pigmentosum (XP), Cockayne syndrome (CS), and trichothiodystrophy (TTD). The repair of damaged DNA involves at least 30 polypeptides within two different sub-pathways of NER known as transcription-coupled repair (TCR-NER) and global genome repair (GGR-NER). TCR refers to the expedited repair of lesions located in the actively transcribed strand of genes by RNA polymerase II (RNAP II). In GGR-NER the first step of damage recognition involves XPC-hHR23B complex together with XPE complex (in prokaryotes, uvrAB complex). The following steps of GGR-NER and TCR-NER are similar.
